Organism: Brevundimonas mediterranea. Proteins placed by automatic annotation (unreviewed entries).

Sub-pathway: thiamine phosphate from 4-amino-2-methyl-5-diphosphomethylpyrimidine and 4-methyl-5-(2-phosphoethyl)-thiazole
Step 1 of 1: thiamine phosphate synthase (EC 2.5.1.3). Genes: thiE_2 (BREV_BREV_03035, A0A7Z8Y7X6)
  2-[(2R,5Z)-2-carboxy-4-methylthiazol-5(2H)-ylidene]ethyl phosphate + 4-amino-2-methyl-5-(diphosphooxymethyl)pyrimidine + 2 H(+) = thiamine phosphate + CO2 + diphosphate [RHEA:47844]
  4-methyl-5-(2-phosphooxyethyl)-thiazole + 4-amino-2-methyl-5-(diphosphooxymethyl)pyrimidine + H(+) = thiamine phosphate + diphosphate [RHEA:22328]
  2-(2-carboxy-4-methylthiazol-5-yl)ethyl phosphate + 4-amino-2-methyl-5-(diphosphooxymethyl)pyrimidine + 2 H(+) = thiamine phosphate + CO2 + diphosphate [RHEA:47848]

Sub-pathway: thiamine diphosphate from thiamine phosphate
Step 1 of 1: thiamine-phosphate kinase (EC 2.7.4.16). Genes: thiL (BREV_BREV_00539, A0A6G7ELV9)
  thiamine phosphate + ATP = thiamine diphosphate + ADP [RHEA:15913]

Not placed at a step:
Member: phosphomethylpyrimidine synthase (EC 4.1.99.17). Genes: thiC (BREV_BREV_02863, A0A7Z8Y744)
  5-amino-1-(5-phospho-beta-D-ribosyl)imidazole + S-adenosyl-L-methionine = 4-amino-2-methyl-5-(phosphooxymethyl)pyrimidine + CO + 5'-deoxyadenosine + formate + L-methionine + 3 H(+) [RHEA:24840]
Member: thiazole synthase (EC 2.8.1.10). Genes: thiG (BREV_BREV_00084, A0A7Z8Y2C1)
  [ThiS sulfur-carrier protein]-C-terminal-Gly-aminoethanethioate + 2-iminoacetate + 1-deoxy-D-xylulose 5-phosphate = [ThiS sulfur-carrier protein]-C-terminal Gly-Gly + 2-[(2R,5Z)-2-carboxy-4-methylthiazol-5(2H)-ylidene]ethyl phosphate + 2 H2O + H(+) [RHEA:26297]
Other members. Genes: thiD (BREV_BREV_02297, A0A7Z9C6A6)

Pathway: thiamine diphosphate biosynthesis (cofactor biosynthesis) in Brevundimonas mediterranea.
